CTP biosynthesis via salvage pathway in Flavobacterium sangjuense

Class: Pyrimidine metabolism. Proteins placed by automatic annotation (unreviewed entries).

Sub-pathway: CTP from cytidine
Step 1 of 3: uridine/cytidine kinase (EC 2.7.1.48). Genes: udk (GS03_02075, A0A4P7PUX6)
  uridine + ATP = UMP + ADP + H(+) [RHEA:16825]
  cytidine + ATP = CMP + ADP + H(+) [RHEA:24674]
